Oxidative phosphorylation in Sparassis crispa

Class: Energy metabolism. Proteins placed by automatic annotation (unreviewed entries).

Other members. Genes: SCP_0104870 (A0A401G634), SCP_0203380 (A0A401GAF7), SCP_0801920 (A0A401GTW3), SCP_0902840 (A0A401GW15)
